Lysine biosynthesis in Caldithrix abyssi DSM 13497 LF13
Subsystem of EMBL GEMs Caldithrix abyssi DSM 13497 LF13, a genome-scale metabolic model of Caldithrix abyssi DSM 13497 LF13. It holds 3 reactions and 2 genes.
The model file names no subsystems; reactions are grouped by the subsystem or pathway that their identifiers have in BiGG, VMH, KEGG or MetaCyc, so a group may be only a fragment of its pathway.

- Acetyl-CoA + H2O + 2,3,4,5-Tetrahydrodipicolinate → CoA + N-Acetyl-L-2-amino-6-oxopimelate in the cytosol. L-2,3,4,5-tetrahydrodipicolinate N2-acetyltransferase (EC 2.3.1.89), encoded by WP_006929032.1.
- L-Glutamate + N-Acetyl-L-2-amino-6-oxopimelate ⇌ 2-Oxoglutarate + N6-Acetyl-LL-2,6-diaminoheptanedioate in the cytosol. E N-acetyl-L,L-diaminopimelate aminotransferase (EC 2.6.1.-), encoded by WP_006930570.1.
- H2O + N6-Acetyl-LL-2,6-diaminoheptanedioate ⇌ LL-2,6-Diaminoheptanedioate + Acetate in the cytosol. N-acetyl-L,L-diaminopimelate deacetylase (EC 3.5.1.47), no gene assigned.

Genes: WP_006930570.1, WP_006929032.1